NAD(+) biosynthesis in Penicillium camemberti FM 013

Class: Cofactor biosynthesis. Proteins placed by automatic annotation (unreviewed entries).

Sub-pathway: NAD(+) from nicotinamide D-ribonucleotide
Step 1 of 1: nicotinamide-nucleotide adenylyltransferase (EC 2.7.7.1). Genes: PCAMFM013_S002g000605 (A0A0G4NXG6)
  beta-nicotinamide D-ribonucleotide + ATP + H(+) = diphosphate + NAD(+) [RHEA:21360]

Sub-pathway: nicotinate D-ribonucleotide from nicotinate
Step 1 of 1: nicotinate phosphoribosyltransferase (EC 6.3.4.21). Genes: PCAMFM013_S009g000260 (A0A0G4PAK0)
  5-phospho-alpha-D-ribose 1-diphosphate + nicotinate + ATP + H2O = nicotinate beta-D-ribonucleotide + ADP + phosphate + diphosphate [RHEA:36163]

Sub-pathway: quinolinate from L-kynurenine
Step 1 of 3: kynurenine 3-monooxygenase (EC 1.14.13.9). Genes: BNA4 (PCAMFM013_S001g000040, A0A0G4NSL0)
  L-kynurenine + NADPH + O2 + H(+) = 3-hydroxy-L-kynurenine + NADP(+) + H2O [RHEA:20545]
Step 2 of 3: kynureninase (EC 3.7.1.3). Genes: BNA5 (PCAMFM013_S002g000379, A0A0G4NX44), BNA5 (PCAMFM013_S024g000111, A0A0G4PP18)
  3-hydroxy-L-kynurenine + H2O = 3-hydroxyanthranilate + L-alanine + H(+) [RHEA:25143]
  L-kynurenine + H2O = anthranilate + L-alanine + H(+) [RHEA:16813]
Step 3 of 3: 3-hydroxyanthranilate 3,4-dioxygenase (EC 1.13.11.6). Genes: BNA1 (PCAMFM013_S031g000037, A0A0G4PR33)
  3-hydroxyanthranilate + O2 = (2Z,4Z)-2-amino-3-carboxymuconate 6-semialdehyde [RHEA:17953]

Sub-pathway: nicotinate D-ribonucleotide from quinolinate
Step 1 of 1: nicotinate-nucleotide diphosphorylase (carboxylating) (EC 2.4.2.19). Genes: PCAMFM013_S004g000024 (A0A0G4P1C5)
  nicotinate beta-D-ribonucleotide + CO2 + diphosphate = quinolinate + 5-phospho-alpha-D-ribose 1-diphosphate + 2 H(+) [RHEA:12733]

Sub-pathway: deamido-NAD(+) from nicotinate D-ribonucleotide
Step 1 of 1: nicotinate-nucleotide adenylyltransferase (EC 2.7.7.18); nicotinamide-nucleotide adenylyltransferase (EC 2.7.7.1). Genes: PCAMFM013_S009g000090 (A0A0G4PA23)
  nicotinate beta-D-ribonucleotide + ATP + H(+) = deamido-NAD(+) + diphosphate [RHEA:22860]
  beta-nicotinamide D-ribonucleotide + ATP + H(+) = diphosphate + NAD(+) [RHEA:21360]

Sub-pathway: NAD(+) from deamido-NAD(+) (L-Gln route)
Step 1 of 1: NAD(+) synthase (glutamine-hydrolyzing) (EC 6.3.5.1). Genes: PCAMFM013_S036g000030 (A0A0G4PTJ2)
  deamido-NAD(+) + L-glutamine + ATP + H2O = L-glutamate + AMP + diphosphate + NAD(+) + H(+) [RHEA:24384]
